Organism: Rattus norvegicus (translated from human by orthology)
Evidence: text mining, prediction, high-throughput screens or automatic expansion of pathway diagrams; not curated as such by hand

Text-mined or predicted regulation:
1. Transcription factors without a cited paper, each regulates transcription of [this gene product]: Egr1, Ets1, Foxa1, Hnf4a, Tfap2c [PAZAR, DoRothEA confidence D]

Target: A0A0G2JZP9
Identifier: A0A0G2JZP9